Organism: Bradyrhizobium rifense. Proteins placed by automatic annotation (unreviewed entries).

Sub-pathway: sirohydrochlorin from precorrin-2
Step 1 of 1: precorrin-2 dehydrogenase (EC 1.3.1.76). Genes: cobA (FXB40_34760, A0A5D3K2U0)
  precorrin-2 + NAD(+) = sirohydrochlorin + NADH + 2 H(+) [RHEA:15613]

Not placed at a step:
Other members. Genes: cobA (FXB40_16505, A0A5D3KGT5)

Pathway: siroheme biosynthesis (porphyrin-containing compound metabolism) in Bradyrhizobium rifense.
